D-ribose degradation in Pseudogemmobacter humi

Class: Carbohydrate metabolism. Proteins placed by automatic annotation (unreviewed entries).

Sub-pathway: D-ribose 5-phosphate from beta-D-ribopyranose
Step 2 of 2: ribokinase (EC 2.7.1.15). Genes: rbsK (XINFAN_02659, A0A3P5XGV0)
  D-ribose + ATP = D-ribose 5-phosphate + ADP + H(+) [RHEA:13697]
